N-acetylmuramate degradation in Segatella baroniae F0067

Class: Amino-sugar metabolism. Proteins placed by automatic annotation (unreviewed entries).

Member: N-acetylmuramic acid 6-phosphate etherase (EC 4.2.1.126). Genes: murQ (HMPREF9135_0613, U2P7X4)
  N-acetyl-D-muramate 6-phosphate + H2O = N-acetyl-D-glucosamine 6-phosphate + (R)-lactate [RHEA:26410]
